Xylan degradation in Aspergillus niger CBS 513.88

Class: Glycan degradation. Proteins placed by automatic annotation (unreviewed entries).

Other members. Genes: An01g14600 (A2QBA9), An15g04550 (A2R5J7)
